Organism: Oryza sativa ssp. japonica
Source: MapMan bin assignment (PLAZA 5.0)

Genes assigned to this bin (1):
- LOC4342001 (thylakoid lumenal 16.5 kDa protein, chloroplastic)

MapMan bin: Photosynthesis > photophosphorylation > photosystem II > photosynthetic acclimation > acclimation factor activities > acclimation factor (MPH2)
Identifier: 1.1.1.5.5.1
Parent bin: Photosynthesis > photophosphorylation > photosystem II > photosynthetic acclimation > acclimation factor activities
